Galactose metabolism in Litoreibacter meonggei

Class: Carbohydrate metabolism. Proteins placed by automatic annotation (unreviewed entries).

Member: UDP-glucose 4-epimerase (EC 5.1.3.2). Genes: BCF46_2349 (A0A497W6V8)
  UDP-alpha-D-glucose = UDP-alpha-D-galactose [RHEA:22168]
